Toluene degradation - Cobetia amphilecti
KEGG pathway camh00623
Organism: Cobetia amphilecti (Prokaryotes > Bacteria > other Gammaproteobacteria > Cobetia)
Derived from the reference map by orthology, which does not show that the pathway is active here.
Class: Metabolism > Xenobiotics biodegradation and metabolism

[Reactions]
Benzyl alcohol => Benzaldehyde. Benzyl alcohol + NAD+ <=> Benzaldehyde + NADH + H+ (R01763, EC 1.1.1.90). Catalysed by aryl-alcohol dehydrogenase: LCW13_11335.
4-Hydroxybenzaldehyde => 4-Hydroxybenzoate. 4-Hydroxybenzaldehyde + NADP+ + H2O <=> 4-Hydroxybenzoate + NADPH + H+ (R01294, EC 1.2.1.96). Catalysed by 4-hydroxybenzaldehyde dehydrogenase (NADP+): LCW13_08055.
3-Chloro-2-methyldienelactone => 3-Chloro-2-methylmaleylacetate. 3-Chloro-2-methyldienelactone + H2O <=> 3-Chloro-2-methylmaleylacetate (R09220, EC 3.1.1.45). Catalysed by carboxymethylenebutenolidase: LCW13_11370.
2-Chloro-5-methyl-cis-dienelactone => 2-Chloro-5-methylmaleylacetate. 2-Chloro-5-methyl-cis-dienelactone + H2O <=> 2-Chloro-5-methylmaleylacetate (R09222, EC 3.1.1.45). Catalysed by carboxymethylenebutenolidase: LCW13_11370.
4-Hydroxy-3-methylbenzaldehyde => 4-Hydroxy-3-methylbenzoate. 4-Hydroxy-3-methylbenzaldehyde + NADP+ + H2O <=> 4-Hydroxy-3-methylbenzoate + NADPH + H+ (R11195, EC 1.2.1.96). Catalysed by 4-hydroxybenzaldehyde dehydrogenase (NADP+): LCW13_08055.
